# Phototransduction - fly - Pseudomyrmex gracilis (graceful twig ant)
KEGG pathway pgc04745
Organism: Pseudomyrmex gracilis (graceful twig ant) (Eukaryotes > Animals > Insects > Hymenoptera)
Projected from a reference pathway through KEGG orthologs, so not all of it need apply to this organism.
Class: Organismal Systems > Sensory system

Interactions and regulation (reference wiring, genes placed by orthology)
Key: -> activation, -| inhibition, => induced expression, =| repressed expression, --- binding, -+- dissociation, ..> indirect effect, -/- lost interaction, ... state change.
109852604 [CALM]/109854805 [CALM]/109855382 [CALM] --- ninaC/109853128 [MYO3]
ninaC/109853128 [MYO3] --- Arp1/109852450 [ACTB_G1]
Arr2 --- ninaC/109853128 [MYO3]
Galphaq/Ggamma30A -> Plc21C/109854202 [PLCB]/109854718 [PLCB]
Plc21C/109854202 [PLCB]/109854718 [PLCB] -> Diacylglycerol; D-myo-Inositol 1,4,5-trisphosphate
Diacylglycerol -> Pkc53E
D-myo-Inositol 1,4,5-trisphosphate -> Itpr
CaMKII -| Arr2 (phosphorylation)
Calcium cation -> Pkc53E
Calcium cation --- 109852604 [CALM]/109854805 [CALM]/109855382 [CALM]
Arr2 ... Arr2

Genes
Gprk1 (109856349): G protein-coupled receptor kinase 1 [K00910; EC 2.7.11.15]
109852604: neo-calmodulin-like [K02183]
109854805: calmodulin [K02183]
109855382: calmodulin-like protein 4 [K02183]
Pkc53E (109859297): protein kinase C, brain isozyme isoform X1 [K02677; EC 2.7.11.13]
CaMKII (109859326): calcium/calmodulin-dependent protein kinase type II alpha chain isoform X1 [K04515; EC 2.7.11.17]
Ggamma30A (109853102): guanine nucleotide-binding protein G(I)/G(S)/G(O) subunit gamma-13 [K04547]
Galphaq (109852784): guanine nucleotide-binding protein G(q) subunit alpha isoform X1 [K04634]
Itpr (109851819): inositol 1,4,5-trisphosphate receptor isoform X1 [K04958]
109852450: actin-5, muscle-specific isoform X1 [K05692]
Arp1 (109859067): actin-5C [K05692]
109854202: 1-phosphatidylinositol 4,5-bisphosphate phosphodiesterase-like isoform X1 [K05858; EC 3.1.4.11]
109854718: 1-phosphatidylinositol 4,5-bisphosphate phosphodiesterase-like [K05858; EC 3.1.4.11]
Plc21C (109858398): 1-phosphatidylinositol 4,5-bisphosphate phosphodiesterase classes I and II isoform X1 [K05858; EC 3.1.4.11]
109853128: myosin-IIIb-like isoform X1 [K08834; EC 2.7.11.1]
ninaC (109859090): neither inactivation nor afterpotential protein C isoform X1 [K08834; EC 2.7.11.1]
trpl (109864027): transient-receptor-potential-like protein [K13803]
Arr2 (109855253): arrestin-2 [K13805]
109854724: sn1-specific diacylglycerol lipase beta-like isoform X1 [K13806; EC 3.1.1.116]
inaE (109860652): sn1-specific diacylglycerol lipase alpha isoform X1 [K13806; EC 3.1.1.116]
